LPS lipid A biosynthesis in Rhabdonatronobacter sediminivivens

Class: Bacterial outer membrane biogenesis. Proteins placed by automatic annotation (unreviewed entries).

Member: glucosamine-1-phosphate N-acetyltransferase (EC 2.3.1.157); UDP-N-acetylglucosamine diphosphorylase (EC 2.7.7.23). Genes: glmU (HUK65_08900, A0A7Z0HZF2)
  alpha-D-glucosamine 1-phosphate + acetyl-CoA = N-acetyl-alpha-D-glucosamine 1-phosphate + CoA + H(+) [RHEA:13725]
  N-acetyl-alpha-D-glucosamine 1-phosphate + UTP + H(+) = UDP-N-acetyl-alpha-D-glucosamine + diphosphate [RHEA:13509]
Member: UDP-3-O-(3-hydroxymyristoyl)glucosamine N-acyltransferase (EC 2.3.1.191). Genes: lpxD (HUK65_09335, A0A7Z0L0E8)
  a UDP-3-O-[(3R)-3-hydroxyacyl]-alpha-D-glucosamine + a (3R)-hydroxyacyl-[ACP] = a UDP-2-N,3-O-bis[(3R)-3-hydroxyacyl]-alpha-D-glucosamine + holo-[ACP] + H(+) [RHEA:53836]
